ADNP2: predicted functional interactions
Reactome functional interaction network. Organism: Homo sapiens.

ADNP2 has a predicted functional interaction (classifier score) with ADNP (0.95), ZBTB22 (0.90), ZNF133 (0.90), ZNF160 (0.90), ZNF248 (0.90), ZNF607 (0.90), ZNF644 (0.94), ZNF652 (0.90).